AGORA2 Parabacteroides distasonis ERR2230146: Biotin metabolism
Organism: Parabacteroides distasonis ERR2230146
5 reactions and 10 genes.
Reactions are grouped by the subsystem they have in other AGORA2 strains.

reaction | equation | compartment | EC | gene rule | PMID
8-amino-7-oxononanoate synthase | L-alanine + proton + Pimeloyl-CoA <=> 8-Amino-7-oxononanoate + Carbon dioxide + Coenzyme A | cytoplasm | 2.3.1.47 | ERR2230146.contigs.RAST.CDS.2519 or ERR2230146.contigs.RAST.CDS.2918 | -
adenosylmethionine-8-amino-7-oxononanoate transaminase | 8-Amino-7-oxononanoate + S-Adenosyl-L-methionine <=> S-Adenosyl-4-methylthio-2-oxobutanoate + 7,8-Diaminononanoate | cytoplasm | 2.6.1.62 | ERR2230146.contigs.RAST.CDS.2919 | -
dethiobiotin synthase | ATP + Carbon dioxide + 7,8-Diaminononanoate => ADP + Dethiobiotin + 3 proton + hydrogenphosphate | cytoplasm | 6.3.3.3 | ERR2230146.contigs.RAST.CDS.2915 | -
Biotin synthase | S-Adenosyl-L-methionine + Dethiobiotin + Sulfur => Biotin + 5-Deoxyadenosine + proton + L-methionine | cytoplasm | 2.8.1.6 | ERR2230146.contigs.RAST.CDS.2920 or ERR2230146.contigs.RAST.CDS.4099 | -
biotin-carboxyl-carrier-protein:carbon-dioxide ligase (ADP-forming) | Holocarboxylase (biotin covalent bound to Lys residue of apoC) + ATP + Bicarbonate => ADP + Carboxybiotin-carboxyl-carrier protein + proton + hydrogenphosphate | cytoplasm | - | unknown gene and (ERR2230146.contigs.RAST.CDS.3494 or ERR2230146.contigs.RAST.CDS.1771) and (ERR2230146.contigs.RAST.CDS.3493 or ERR2230146.contigs.RAST.CDS.1770) and unknown gene | -

Genes: ERR2230146.contigs.RAST.CDS.2919, ERR2230146.contigs.RAST.CDS.2519, ERR2230146.contigs.RAST.CDS.2918, ERR2230146.contigs.RAST.CDS.3494, ERR2230146.contigs.RAST.CDS.1771, ERR2230146.contigs.RAST.CDS.3493, ERR2230146.contigs.RAST.CDS.1770, ERR2230146.contigs.RAST.CDS.2920, ERR2230146.contigs.RAST.CDS.4099, ERR2230146.contigs.RAST.CDS.2915